7,8-dihydroneopterin triphosphate biosynthesis in Bartonella birtlesii LL-WM9

Class: Cofactor biosynthesis. Proteins placed by automatic annotation (unreviewed entries).

Sub-pathway: 7,8-dihydroneopterin triphosphate from GTP
Step 1 of 1: GTP cyclohydrolase I (EC 3.5.4.16). Genes: folE (ME7_00447, J0YRZ8)
  GTP + H2O = 7,8-dihydroneopterin 3'-triphosphate + formate + H(+) [RHEA:17473]
